# Amino acid metabolism > shikimate group amino acid biosynthesis > tryptophan

Organism: Manihot esculenta
Source: MapMan bin assignment (MapMan store resource 540)

Amino acid metabolism > shikimate group amino acid biosynthesis > tryptophan > anthranilate synthase heterodimer (4):
LOC110602488 LOC110605039 LOC110615219 LOC110618576

Amino acid metabolism > shikimate group amino acid biosynthesis > tryptophan > anthranilate phosphoribosyltransferase (2):
LOC110617478, manes.14g064000

Amino acid metabolism > shikimate group amino acid biosynthesis > tryptophan > phosphoribosyanthranilate isomerase (1):
LOC110624942

Amino acid metabolism > shikimate group amino acid biosynthesis > tryptophan > indole-3-glycerol phosphate synthase (2):
manes.12g063800, manes.12g063900

Amino acid metabolism > shikimate group amino acid biosynthesis > tryptophan > tryptophan synthase heterodimer (4):
LOC110611958, LOC110619508, LOC110600768, LOC110614711

Identifier: 4.5.3
Parent bin: Amino acid metabolism > shikimate group amino acid biosynthesis
Child terms with annotated genes: Amino acid metabolism > shikimate group amino acid biosynthesis > tryptophan > anthranilate synthase heterodimer (4); Amino acid metabolism > shikimate group amino acid biosynthesis > tryptophan > anthranilate phosphoribosyltransferase (2); Amino acid metabolism > shikimate group amino acid biosynthesis > tryptophan > phosphoribosyanthranilate isomerase (1); Amino acid metabolism > shikimate group amino acid biosynthesis > tryptophan > indole-3-glycerol phosphate synthase (2); Amino acid metabolism > shikimate group amino acid biosynthesis > tryptophan > tryptophan synthase heterodimer (4)
